A KEGG organism pathway
Organism: Xanthomonas fragariae (Prokaryotes > Bacteria > other Gammaproteobacteria > Xanthomonas)
The steps and any description are KEGG's general ones. This genome's genes are matched to them by orthology.

## Genes
- BER92_03275: hypothetical protein [K12340]
- BER92_03105: hemolysin secretion protein D [K11003]
- BER92_03100: peptidase C39 [K11004]
- BER92_12865: EscC/YscC/HrcC family type III secretion system outer membrane ring protein [K03219]
- BER92_12895: EscJ/YscJ/HrcJ family type III secretion inner membrane ring protein [K03222]
- BER92_12930: EscR/YscR/HrcR family type III secretion system export apparatus protein [K03226]
- BER92_12935: EscS/YscS/HrcS family type III secretion system export apparatus protein [K03227]
- BER92_12870: EscT/YscT/HrcT family type III secretion system export apparatus protein [K03228]
- BER92_12910: EscU/YscU/HrcU family type III secretion system export apparatus switch protein [K03229]
- BER92_12915: EscV/YscV/HrcV family type III secretion system export apparatus protein [K03230]
- BER92_12880: EscN/YscN/HrcN family type III secretion system ATPase [K03224; EC 7.4.2.8]
- BER92_12925: aldolase [K03225]
- BER92_12885: ATP-dependent helicase HrpB [K03223]
- BER92_04405: type II secretion system protein GspD [K02453]
- BER92_04360: type II secretion system protein GspF [K02455]
- BER92_04365: type II secretion system protein GspG [K02456]
- BER92_04370: type II secretion system protein GspH [K02457]
- BER92_04375: general secretion pathway protein GspI [K02458]
- BER92_04380: general secretion pathway protein GspJ [K02459]
- BER92_04385: general secretion pathway protein GspK [K02460]
- BER92_04390: general secretion pathway protein GspL [K02461]
- BER92_04395: general secretion pathway protein GspM [K02462]
- BER92_04355: type II secretion system protein GspE [K02454; EC 7.4.2.8]
- BER92_18935: type II secretion system protein E [K02454; EC 7.4.2.8]
- BER92_12575: protein-export membrane protein SecD [K03072]
- BER92_12570: protein-export membrane protein SecF [K03074]
- BER92_05100: preprotein translocase subunit SecE [K03073]
- BER92_07230: preprotein translocase subunit SecG [K03075]
- BER92_05265: preprotein translocase subunit SecY [K03076]
- BER92_12580: preprotein translocase subunit YajC [K03210]
- BER92_19315: membrane protein insertase YidC [K03217]
- BER92_03820: preprotein translocase subunit SecA [K03070; EC 7.4.2.8]
- BER92_06190: signal recognition particle-docking protein FtsY [K03110]
- BER92_02085: protein-export chaperone SecB [K03071]
- BER92_05905: signal recognition particle protein [K03106; EC 3.6.5.4]
- tatA (BER92_18960): preprotein translocase subunit SecA [K03116]
- BER92_18955: twin arginine-targeting protein translocase TatB [K03117]
- BER92_18950: twin arginine-targeting protein translocase TatC [K03118]
- BER92_07730: hypothetical protein [K03194]
- BER92_07735: hypothetical protein [K03197]
- BER92_19405: transposase [K03197]
- BER92_07740: hypothetical protein [K03198]
- BER92_19400: type IV secretion system protein VirB3 [K03198]
- BER92_07750: hypothetical protein [K03200]
- BER92_07790: hypothetical protein [K03200]
- BER92_07820: hypothetical protein [K03200]
- BER92_19390: hypothetical protein [K03200]
- BER92_19370: hypothetical protein [K03204]
- BER92_07755: hypothetical protein [K03201]
- BER92_07795: hypothetical protein [K03201]
- BER92_07825: hypothetical protein [K03201]
- BER92_19380: hypothetical protein [K03201]
- BER92_07710: conjugative transfer protein [K03203]
- BER92_19375: hypothetical protein [K03203]
- BER92_07720: hypothetical protein [K03195]
- BER92_19365: hypothetical protein [K03195]
- BER92_07745: hypothetical protein [K03199; EC 7.4.2.8]
- BER92_07810: hypothetical protein [K03199; EC 7.4.2.8]
- BER92_19395: hypothetical protein [K03199; EC 7.4.2.8]
- BER92_07725: P-type DNA transfer ATPase VirB11 [K03196; EC 7.4.2.8]
- BER92_19360: P-type DNA transfer ATPase VirB11 [K03196; EC 7.4.2.8]
- BER92_19355: hypothetical protein [K03205; EC 7.4.2.8]
- BER92_04245: hypothetical protein [K11904]
- BER92_09885: type IV secretion protein Rhs [K11904]
- BER92_09910: type IV secretion protein Rhs [K11904]
- BER92_09950: type IV secretion protein Rhs [K11904]
- BER92_11420: type IV secretion protein Rhs [K11904]
- BER92_09850: Hcp family protein [K11903]
- BER92_09870: type VI secretion system-associated lipoprotein [K11906]
- BER92_11345: type VI secretion protein VasK [K11891]
- BER92_09880: type VI secretion system protein ImpK [K11892]
- BER92_09830: ClpV1 family T6SS ATPase [K11907]

This pathway is Bacterial secretion system - Xanthomonas fragariae.
KEGG pathway xfr03070
Class: Environmental Information Processing > Membrane transport
